# Nrbf2
Organism: Mus musculus (translated from human by orthology)
Evidence: text mining, prediction, high-throughput screens or automatic expansion of pathway diagrams; not curated as such by hand
Identifier: Q8VCQ3
Protein name: Nuclear receptor-binding factor 2

Text-mined or predicted regulation:
- Transcription factors without a cited paper, each regulates transcription of Nrbf2: Brca1, Max, Usf1 [ENCODE-proximal]; Ctcf, E2f1, E2f4, Ets1, Hnf4a, Mitf, Spi1, Stat1, Tfap2c [PAZAR, DoRothEA confidence D]